Organism: Viridibacillus JNUCC-6, genome GCF_015159555.1 (Bacilli); 5 of 8 orthologous groups of one pathway present.

- UbiE, Ubiquinone/menaquinone biosynthesis C-methylase UbiE/MenG (COG2226): JNUCC6_RS02095 (WP_193739428.1, 208 aa), JNUCC6_RS02470 (WP_193739491.1, 250 aa), JNUCC6_RS03025 (WP_193739590.1, 244 aa), JNUCC6_RS05000 (WP_193739940.1, 248 aa), JNUCC6_RS05455 (WP_193740022.1, 200 aa), JNUCC6_RS06060 (WP_193740124.1, 206 aa), JNUCC6_RS06160 (WP_193740144.1, 267 aa), JNUCC6_RS08470 (WP_193740520.1, 245 aa), JNUCC6_RS12595 (WP_193737628.1, 234 aa), JNUCC6_RS18785 (WP_193738549.1, 281 aa), JNUCC6_RS21035 (WP_193738882.1, 261 aa), JNUCC6_RS21265 (WP_193738918.1, 234 aa), JNUCC6_RS21805 (WP_193739006.1, 212 aa)
- BioF, 7-keto-8-aminopelargonate synthetase (COG0156; EC 2.3.1.47): JNUCC6_RS17110 (WP_193738274.1, 399 aa)
  6-carboxyhexanoyl-[ACP] + L-alanine + H(+) = (8S)-8-amino-7-oxononanoate + holo-[ACP] + CO2
- BioA, Adenosylmethionine-8-amino-7-oxononanoate aminotransferase (COG0161; EC 2.6.1.62): JNUCC6_RS00865 (WP_193739225.1, 452 aa), JNUCC6_RS16885 (WP_193738236.1, 450 aa)
  (8S)-8-amino-7-oxononanoate + S-adenosyl-L-methionine = S-adenosyl-4-methylsulfanyl-2-oxobutanoate + (7R,8S)-7,8-diammoniononanoate
- BioB, Biotin synthase (COG0502; EC 2.8.1.6): JNUCC6_RS16170 (WP_193738111.1, 333 aa)
  (4R,5S)-dethiobiotin + (sulfur carrier)-SH + 2 reduced [2Fe-2S]-[ferredoxin] + 2 S-adenosyl-L-methionine = (sulfur carrier)-H + biotin + 2 5'-deoxyadenosine + 2 L-methionine + 2 oxidized [2Fe-2S]-[ferredoxin]
- BirA2, Biotin-protein ligase (COG0340; EC 6.3.4.15): JNUCC6_RS21395 (WP_193738936.1, 327 aa)
  biotin + L-lysyl-[protein] + ATP = N(6)-biotinyl-L-lysyl-[protein] + AMP + diphosphate + H(+)
Not found in this genome: CypX (COG2124), BioW (COG1424), BioD (COG0132)

Pathway or system: Biotin biosynthesis.
